Organism: Mycobacterium terramassiliense. Proteins placed by automatic annotation (unreviewed entries).

Other members. Genes: MTAB308_1354 (A0A2U3N8R3), MTAB308_4172 (A0A2U3NGV4)

Pathway: S-adenosyl-L-methionine biosynthesis (amino-acid biosynthesis) in Mycobacterium terramassiliense.
